# Protein modification > glycosylation > N-linked glycosylation > dolichol-phosphate-linked oligosaccharide precursor assembly > alpha-1,2-mannosyltransferase (ALG11)

Organism: Brassica napus
Source: MapMan bin assignment (PLAZA 5.0)

Genes assigned to this bin (2):
- A05p06240
- C04p07190

Identifier: 18.1.1.4.5
Parent bin: Protein modification > glycosylation > N-linked glycosylation > dolichol-phosphate-linked oligosaccharide precursor assembly
